AMP biosynthesis via de novo pathway in Waddlia chondrophila WSU 86-1044

Class: Purine metabolism. Proteins placed by automatic annotation (unreviewed entries).

Sub-pathway: AMP from IMP
Step 1 of 2: adenylosuccinate synthase (EC 6.3.4.4). Genes: purA (wcw_0315, D6YU79)
  IMP + L-aspartate + GTP = N(6)-(1,2-dicarboxyethyl)-AMP + GDP + phosphate + 2 H(+) [RHEA:15753]
Step 2 of 2: adenylosuccinate lyase (EC 4.3.2.2). Genes: purB (wcw_0022, D6YTD8)
  N(6)-(1,2-dicarboxyethyl)-AMP = fumarate + AMP [RHEA:16853]
  (2S)-2-[5-amino-1-(5-phospho-beta-D-ribosyl)imidazole-4-carboxamido]succinate = 5-amino-1-(5-phospho-beta-D-ribosyl)imidazole-4-carboxamide + fumarate [RHEA:23920]
